Pentose phosphate pathway in Aphis glycines

Class: Carbohydrate degradation. Proteins placed by automatic annotation (unreviewed entries).

Sub-pathway: D-glyceraldehyde 3-phosphate and beta-D-fructose 6-phosphate from D-ribose 5-phosphate and D-xylulose 5-phosphate (non-oxidative stage)
Step 2 of 3: transaldolase (EC 2.2.1.2). Genes: AGLY_004139 (A0A6G0TXR1)
  D-sedoheptulose 7-phosphate + D-glyceraldehyde 3-phosphate = D-erythrose 4-phosphate + beta-D-fructose 6-phosphate [RHEA:17053]

Sub-pathway: D-ribulose 5-phosphate from D-glucose 6-phosphate (oxidative stage)
Step 1 of 3: glucose-6-phosphate dehydrogenase (NADP(+)) (EC 1.1.1.49); glucose-6-phosphate dehydrogenase [NAD(P)(+)] (EC 1.1.1.363). Genes: AGLY_012458 (A0A6G0TA56)
  D-glucose 6-phosphate + NADP(+) = 6-phospho-D-glucono-1,5-lactone + NADPH + H(+) [RHEA:15841]
Step 2 of 3: 6-phosphogluconolactonase (EC 3.1.1.31). Genes: AGLY_005286 (A0A6G0TWP5)
  6-phospho-D-glucono-1,5-lactone + H2O = 6-phospho-D-gluconate + H(+) [RHEA:12556]
Step 3 of 3: phosphogluconate dehydrogenase (NADP(+)-dependent, decarboxylating) (EC 1.1.1.44). Genes: AGLY_011638 (A0A6G0TAY3)
  6-phospho-D-gluconate + NADP(+) = D-ribulose 5-phosphate + CO2 + NADPH [RHEA:10116]

Not placed at a step:
Other members. Genes: AGLY_004156 (A0A6G0TY67)
